Organism: Zea mays

Receptors in cell-cell communication lists:
1. C4JC14: listed by PlantPhoneDB; from orthologs

Ligand: LOC100304442